MapMan bin: Protein modification > lipidation > glycophosphatidylinositol (GPI) anchor addition > GPI pre-assembly > mannosyltransferase-III (PIG-B)
Species: Coffea canephora
Database: MapMan bin assignment (PLAZA 5.0)
Identifier: 18.3.4.1.5
Parent bin: Protein modification > lipidation > glycophosphatidylinositol (GPI) anchor addition > GPI pre-assembly

Genes assigned to this bin (1):
- Cc06_g14010
